Organism: Sus scrofa
Source: Rat Genome Database Pathway Ontology annotations
Evidence codes: ISO sequence orthology

Genes annotated directly (4):
- ALOX5 (arachidonate 5-lipoxygenase): ISO PMID:17517102; ISO PMID:7665580
- ALOX5AP (arachidonate 5-lipoxygenase activating protein): ISO PMID:18945963; ISO PMID:2300173
- LTA4H (leukotriene A4 hydrolase): ISO PMID:17517102
- LTC4S (leukotriene C4 synthase): ISO PMID:17517102

Pathway: leukotriene metabolic pathway
Those metabolic reactions involved in the synthesis, utilization and/or degradation of leukotrienes - a class of eicosanoids whose effects include vasoconstriction and bronchoconstriction.
Identifier: PW:0000464
Parent terms: is a lipoxygenase mediated pathway of arachidonic acid metabolism; is a eicosanoid metabolic pathway
